Gluconeogenesis in Eimeria necatrix

Class: Carbohydrate biosynthesis. Proteins placed by automatic annotation (unreviewed entries).

Member: triose-phosphate isomerase (EC 5.3.1.1). Genes: ENH_00012840 (U6MP16), ENH_00068920 (U6MYY5)
  D-glyceraldehyde 3-phosphate = dihydroxyacetone phosphate [RHEA:18585]
